UMP biosynthesis via salvage pathway in Deinococcus xianganensis

Class: Pyrimidine metabolism. Proteins placed by automatic annotation (unreviewed entries).

Sub-pathway: UMP from uracil
Step 1 of 1: uracil phosphoribosyltransferase (EC 2.4.2.9). Genes: upp (GLX28_12160, A0A6I4YS36)
  UMP + diphosphate = 5-phospho-alpha-D-ribose 1-diphosphate + uracil [RHEA:13017]

Sub-pathway: UMP from uridine
Step 1 of 1: uridine/cytidine kinase (EC 2.7.1.48). Genes: udk (GLX28_05685, A0A6I4YGM5)
  cytidine + ATP = CMP + ADP + H(+) [RHEA:24674]
  uridine + ATP = UMP + ADP + H(+) [RHEA:16825]
